MapMan bin: Phytohormone action > auxin > perception and signal transduction > signal mediator (ARF7/ARF19)
Species: Manihot esculenta
Database: MapMan bin assignment (MapMan store resource 540)
Identifier: 11.2.2.4
Parent bin: Phytohormone action > auxin > perception and signal transduction

Genes assigned to this bin (3):
- LOC110603073 (auxin response factor 19)
- LOC110610796 (auxin response factor 19)
- LOC110609393 (auxin response factor 19)
